EMBL GEMs Desulfotomaculum alcoholivorax DSM 16058: Alternate Carbon Metabolism
Organism: Desulfotomaculum alcoholivorax DSM 16058
66 reactions and 59 genes.
The model file names no subsystems; reactions are grouped by the subsystem or pathway that their identifiers have in BiGG, VMH, KEGG or MetaCyc, so a group may be only a fragment of its pathway.

1. S-Propane-1,2-diol facilitated transport (12PPDt)
   (S)-Propane-1,2-diol [extracellular space] <-> (S)-Propane-1,2-diol [cytosol]

2. Lacaldehyde reductase (S-propane-1,2-diol forming) (LCARS), EC 1.1.1.77
   H+ + L-Lactaldehyde + Nicotinamide adenine dinucleotide - reduced <-> (S)-Propane-1,2-diol + Nicotinamide adenine dinucleotide  (cytosol)
   Genes: WP_081410863.1

3. 5-dehydro-D-gluconate reductase (5DGLCNR), EC 1.1.1.69
   5-Dehydro-D-gluconate + H+ + Nicotinamide adenine dinucleotide phosphate - reduced <-> D-Gluconate + Nicotinamide adenine dinucleotide phosphate  (cytosol)
   Genes: WP_027363349.1

4. N-Acetylneuraminate lyase (ACNML), EC 4.1.3.3
   N-Acetylneuraminate -> N-Acetyl-D-mannosamine + Pyruvate  (cytosol)

5. N-acetyl-D-mannosamine kinase (AMANK), EC 2.7.1.60
   N-Acetyl-D-mannosamine + ATP -> N-Acetyl-D-mannosamine 6-phosphate + ADP + H+  (cytosol)

6. N-acetylmannosamine 6-phosphate epimerase (AMANAPEr), EC 5.1.3.9
   N-Acetyl-D-mannosamine 6-phosphate <-> N-Acetyl-D-glucosamine 6-phosphate  (cytosol)

7. Alcohol dehydrogenase (methanol) (ALCD1), EC 1.1.1.244
   Methanol + Nicotinamide adenine dinucleotide <-> Formaldehyde + H+ + Nicotinamide adenine dinucleotide - reduced  (cytosol)
   Genes: WP_027363664.1

8. Alcohol dehydrogenase (glycerol) (ALCD19), EC 1.1.1.72
   D-Glyceraldehyde + H+ + Nicotinamide adenine dinucleotide - reduced <-> Glycerol + Nicotinamide adenine dinucleotide  (cytosol)
   Genes: WP_027363667.1

9. Alcohol dehydrogenase (butanol) (ALCD4), EC 1.1.1, 1.1.1.-
   Nicotinamide adenine dinucleotide + Butanol <-> Butanal + H+ + Nicotinamide adenine dinucleotide - reduced  (cytosol)
   Genes: WP_027363664.1 or WP_027363667.1

10. Aldehyde dehydrogenase (butanal, NAD) (ALDD4)
   Butanal + H2O + Nicotinamide adenine dinucleotide -> Butyrate (n-C4:0) + 2 H+ + Nicotinamide adenine dinucleotide - reduced  (cytosol)
   Genes: WP_027363880.1

11. Butyraldehyde:ferredoxin oxidoreductase (BUTAFDOR)
   Butanal + H2O + Ferredoxin (oxidized form 4:2) <-> Butyrate (n-C4:0) + 3 H+ + Ferredoxin (reduced form 4:2)  (cytosol)
   Genes: WP_027364445.1

12. Pyruvate synthase (POR3b)
   2-Oxobutanoate + Coenzyme A + Ferredoxin (oxidized form 4:2) <-> CO2 + H+ + Propanoyl-CoA + Ferredoxin (reduced form 4:2)  (cytosol)
   Genes: WP_027363429.1 and WP_027363430.1 and WP_027363431.1 and WP_027363432.1

13. 4-methyl-2-oxopentaoate dehydrogenase (ferredoxin) (VOR1b)
   4-Methyl-2-oxopentanoate + Coenzyme A + Ferredoxin (oxidized form 4:2) <-> CO2 + H+ + Isovaleryl-CoA + Ferredoxin (reduced form 4:2)  (cytosol)
   Genes: WP_027363429.1 and WP_027363430.1 and WP_027363431.1 and WP_027363432.1

14. 3-methyl-2-oxobutanoate dehydrogenase (ferredoxin) (VOR2b)
   3-Methyl-2-oxobutanoate + Coenzyme A + Ferredoxin (oxidized form 4:2) <-> CO2 + H+ + Isobutyryl-CoA + Ferredoxin (reduced form 4:2)  (cytosol)
   Genes: WP_027363429.1 and WP_027363430.1 and WP_027363431.1 and WP_027363432.1

15. 3-methyl-2-oxopentanoate dehydrogenase (ferredoxin) (VOR3b)
   (S)-3-Methyl-2-oxopentanoate + Coenzyme A + Ferredoxin (oxidized form 4:2) <-> CO2 + H+ + 2-Methylbutanoyl-CoA + Ferredoxin (reduced form 4:2)  (cytosol)
   Genes: WP_027363429.1 and WP_027363430.1 and WP_027363431.1 and WP_027363432.1

16. 3-oxoacid CoA-transferase (Succinyl-CoA: 3-methylbutanoate) (OCOAT2r)
   Succinyl-CoA + 3-Methylbutanoic acid <-> Succinate + Isovaleryl-CoA  (cytosol)
   Genes: WP_081410963.1

17. L-fucose isomerase (ARABDI), EC 5.3.1.3
   D Arabinose <-> D-Ribulose  (cytosol)
   Genes: WP_027363715.1

18. L-arabinose isomerase (ARAI), EC 5.3.1.4
   L-Arabinose <-> L-Ribulose  (cytosol)

19. L-ribulokinase (L-ribulose) (RBK_L1), EC 2.7.1.16
   ATP + L-Ribulose -> ADP + H+ + L-Ribulose 5-phosphate  (cytosol)
   Genes: WP_027363971.1

20. L-ribulose-phosphate 4-epimerase (RBP4E), EC 5.1.3.4
   L-Ribulose 5-phosphate <-> D-Xylulose 5-phosphate  (cytosol)
   Genes: WP_027363561.1

21. 3,5-cyclic-nucleotide phosphodiesterase (CDGUNPD)
   H2O + Cyclic diguanosine monophosphate -> H+ + 5-Phosphoguanylyl(3->5)guanosine  (cytosol)
   Genes: WP_027363511.1 or WP_027363517.1 or WP_027364170.1 or WP_027364410.1 or WP_034629870.1 or WP_051273220.1 or WP_051273224.1 or WP_051273570.1

22. 2-dehydro-3-deoxygluconokinase (DDGLK), EC 2.7.1.45
   2-Dehydro-3-deoxy-D-gluconate + ATP -> 2-Dehydro-3-deoxy-D-gluconate 6-phosphate + ADP + H+  (cytosol)
   Genes: WP_027363960.1

23. Beta-fructofuranosidase (FFSD), EC 3.2.1.26
   H2O + Sucrose 6-phosphate -> D-Fructose + D-Glucose 6-phosphate  (cytosol)
   Genes: WP_027363753.1

24. Hexokinase (D-fructose:ATP) (HEX7), EC 2.7.1.4
   ATP + D-Fructose -> ADP + D-Fructose 6-phosphate + H+  (cytosol)

25. Phosphoglucomutase (PGMT), EC 5.4.2.5
   D-Glucose 1-phosphate <-> D-Glucose 6-phosphate  (cytosol)
   Genes: WP_027363953.1 or WP_027364679.1 or WP_027364945.1

26. Glycerol-3-phosphate dehydrogenase (NADP) (G3PD2), EC 1.1.1.94
   Glycerol 3-phosphate + Nicotinamide adenine dinucleotide phosphate <-> Dihydroxyacetone phosphate + H+ + Nicotinamide adenine dinucleotide phosphate - reduced  (cytosol)
   Genes: WP_027363379.1

27. Tagatose-bisphosphate aldolase (TGBPA), EC 4.1.2.40
   D-Tagatose 1,6-biphosphate <-> Dihydroxyacetone phosphate + Glyceraldehyde 3-phosphate  (cytosol)

28. Galactitol-1-phosphate dehydrogenase (GLTPD), EC 1.1.1.251, 1.1.1.
   Galactitol 1-phosphate + Nicotinamide adenine dinucleotide <-> H+ + Nicotinamide adenine dinucleotide - reduced + D-Tagatose 6-phosphate  (cytosol)

29. Phosphofructokinase (PFK_2), EC 2.7.1.56
   ATP + D-Tagatose 6-phosphate -> ADP + H+ + D-Tagatose 1,6-biphosphate  (cytosol)
   Genes: WP_027363261.1

30. Hydroxypyruvate reductase (NADH) (HPYRRx), EC 1.1.1.81
   H+ + Hydroxypyruvate + Nicotinamide adenine dinucleotide - reduced -> (R)-Glycerate + Nicotinamide adenine dinucleotide  (cytosol)
   Genes: WP_027364352.1

31. Ketoinositol reductase (INOSR)
   Myo-Inositol + Nicotinamide adenine dinucleotide phosphate <-> H+ + Nicotinamide adenine dinucleotide phosphate - reduced + 2-Inosose  (cytosol)

32. Lactaldehyde dehydrogenase (LCADi), EC 1.2.1.22
   H2O + L-Lactaldehyde + Nicotinamide adenine dinucleotide -> 2 H+ + L-Lactate + Nicotinamide adenine dinucleotide - reduced  (cytosol)
   Genes: WP_027363880.1

33. Methylmalonyl-CoA mutase (MMM)
   Succinyl-CoA -> (S)-Methylmalonyl-CoA  (cytosol)
   Genes: WP_027365043.1

34. Methylmalonyl-CoA decarboxylase (MMCD), EC 4.1.1.9
   H+ + (S)-Methylmalonyl-CoA -> CO2 + Propanoyl-CoA  (cytosol)

35. Methylmalonyl-CoA epimerase (MME), EC 5.1.99.1
   (R)-Methylmalonyl-CoA <-> (S)-Methylmalonyl-CoA  (cytosol)
   Genes: WP_027363699.1 or WP_027364922.1

36. Methylmalonyl-CoA mutase (MMM2), EC 5.4.99.2
   Succinyl-CoA -> (R)-Methylmalonyl-CoA  (cytosol)
   Genes: WP_027365043.1 or (WP_027363701.1 and WP_027363737.1)

37. 2-Oxobutanoate formate lyase (OBTFL), EC 2.3.1.54
   2-Oxobutanoate + Coenzyme A -> Formate + Propanoyl-CoA  (cytosol)
   Genes: WP_027364100.1 and WP_081411049.1

38. Phenylacetate-CoA ligase (PACCOAL), EC 6.2.1.30
   ATP + Coenzyme A + Phenylacetic acid -> AMP + Phenylacetyl-CoA + Diphosphate  (cytosol)
   Genes: WP_027364425.1 or WP_034629681.1

39. Ring 1,2-phenylacetyl-CoA epoxidase (NADPH) (PACCOAE)
   H+ + Nicotinamide adenine dinucleotide phosphate - reduced + O2 + Phenylacetyl-CoA -> H2O + Nicotinamide adenine dinucleotide phosphate + Ring 1,2-epoxyphenylacetyl-CoA  (cytosol)

40. Ring 1,2-epoxyphenylacetyl-CoA isomerase (oxepin-CoA forming) (REPHACCOAI)
   Ring 1,2-epoxyphenylacetyl-CoA <-> 2-oxepin-2(3H)-ylideneacetyl-CoA  (cytosol)
   Genes: WP_081411096.1

41. Oxepin-CoA hydrolase/ 3-oxo-5,6-dehydrosuberyl-CoA semialdehyde dehydrogenase (NADP+) (OXCOAHDH)
   2-oxepin-2(3H)-ylideneacetyl-CoA + 2 H2O + Nicotinamide adenine dinucleotide phosphate -> 3-oxo-5,6-dehydrosuberyl-CoA + 2 H+ + Nicotinamide adenine dinucleotide phosphate - reduced  (cytosol)
   Genes: WP_027365023.1 or WP_027365647.1

42. 3-oxo-5,6-dehydrosuberyl-CoA thiolase (OXDHCOAT), EC 2.3.1.223
   3-oxo-5,6-dehydrosuberyl-CoA + Coenzyme A -> 2,3-dehydroadipyl-CoA + Acetyl-CoA  (cytosol)
   Genes: WP_027365636.1 and WP_081411096.1

43. 2,3-dehydroadipyl-CoA hydratase (DHACOAH), EC 4.2.1.17
   2,3-dehydroadipyl-CoA + H2O <-> (3S)-3-Hydroxyadipyl-CoA  (cytosol)
   Genes: WP_027365020.1

44. 3-hydroxyadipyl-CoA dehydrogenase (NAD+) (HADPCOADH3), EC 1.1.1.35
   (3S)-3-Hydroxyadipyl-CoA + Nicotinamide adenine dinucleotide <-> H+ + Nicotinamide adenine dinucleotide - reduced + 3-Oxoadipyl-CoA  (cytosol)

45. Phosphoglycolate phosphatase (PGLYCP), EC 3.1.3.18
   2-Phosphoglycolate + H2O -> Glycolate + Phosphate  (cytosol)
   Genes: WP_027364341.1 or WP_027366006.1 or WP_027366222.1

46. Glycolate oxidase (GLYCTO2)
   Glycolate + Ubiquinone-8 -> Glyoxylate + Ubiquinol-8  (cytosol)

47. Phosphomannomutase (PMANM), EC 5.4.2.8
   D-Mannose 1-phosphate <-> D-Mannose 6-phosphate  (cytosol)
   Genes: WP_027363273.1 or WP_027364679.1 or WP_027364982.1

48. Propanal:ferredoxin oxidoreductase (PPAAFDOR)
   H2O + Propanal + Ferredoxin (oxidized form 4:2) -> 3 H+ + Propionate (n-C3:0) + Ferredoxin (reduced form 4:2)  (cytosol)
   Genes: WP_027364445.1

49. Acetate-CoA ligase (ADP-forming) (ACCOAL), EC 6.2.1.13
   ATP + Coenzyme A + Propionate (n-C3:0) -> ADP + Phosphate + Propanoyl-CoA  (cytosol)
   Genes: WP_027364172.1 or WP_027365127.1

50. Phosphopentomutase (PPM), EC 5.4.2, 5.4.2.2, 5.4.2.7
   Alpha-D-Ribose 1-phosphate <-> Alpha-D-Ribose 5-phosphate  (cytosol)
   Genes: WP_027363423.1 or WP_027364679.1

51. Phosphopentomutase 2 (deoxyribose) (PPM2), EC 5.4.2.7
   2-Deoxy-D-ribose 1-phosphate <-> 2-Deoxy-D-ribose 5-phosphate  (cytosol)
   Genes: WP_027363423.1

52. Deoxyribose-phosphate aldolase (DRPA), EC 4.1.2.4
   2-Deoxy-D-ribose 5-phosphate -> Acetaldehyde + Glyceraldehyde 3-phosphate  (cytosol)
   Genes: WP_034629587.1

53. Acetaldehyde:ferredoxin oxidoreductase (ACAFDOR)
   Acetaldehyde + H2O + Ferredoxin (oxidized form 4:2) -> Acetate + 3 H+ + Ferredoxin (reduced form 4:2)  (cytosol)
   Genes: WP_027364445.1

54. Aldehyde dehydrogenase (acetaldehyde, NAD) (ALDD2x), EC 1.2.1.5
   Acetaldehyde + H2O + Nicotinamide adenine dinucleotide -> Acetate + 2 H+ + Nicotinamide adenine dinucleotide - reduced  (cytosol)
   Genes: WP_027363880.1 or WP_027365358.1

55. Ribokinase (RBK), EC 2.7.1.15
   ATP + D-Ribose -> ADP + H+ + Alpha-D-Ribose 5-phosphate  (cytosol)

56. Sucrose hydrolyzing enzyme (SUCR), EC 3.2.1.48
   H2O + Sucrose -> D-Fructose + D-Glucose  (cytosol)
   Genes: WP_027363753.1

57. UDPglucose 4-epimerase (UDPG4E), EC 5.1.3.2
   UDPglucose <-> UDPgalactose  (cytosol)
   Genes: WP_027364680.1 or WP_027364765.1 or WP_051273583.1 or WP_081410949.1

58. Amylomaltase (maltotriose) (AMALT1), EC 2.4.1.25
   Maltose + Maltotriose -> D-Glucose + Maltotetraose  (cytosol)
   Genes: WP_027366148.1

59. Amylomaltase (maltotetraose) (AMALT2), EC 2.4.1.25
   Maltose + Maltotetraose -> D-Glucose + Maltopentaose  (cytosol)
   Genes: WP_027366148.1

60. Amylomaltase (maltopentaose) (AMALT3), EC 2.4.1.25
   Maltose + Maltopentaose -> D-Glucose + Maltohexaose  (cytosol)
   Genes: WP_027366148.1

61. Amylomaltase (maltohexaose) (AMALT4), EC 2.4.1.25
   Maltose + Maltohexaose -> D-Glucose + Maltoheptaose  (cytosol)
   Genes: WP_027366148.1

62. Maltodextrin phosphorylase (maltoheptaose) (MLTP3), EC 2.4.1.1
   Maltoheptaose + Phosphate <-> D-Glucose 1-phosphate + Maltohexaose  (cytosol)

63. Maltodextrin phosphorylase (maltohexaose) (MLTP2), EC 2.4.1.1
   Maltohexaose + Phosphate <-> D-Glucose 1-phosphate + Maltopentaose  (cytosol)

64. Maltooligosyltrehalose synthase (maltopentaose) (MOTS2)
   Maltopentaose -> Maltotriosyltrehalose  (cytosol)

65. Maltooligosyltrehalose trehalohydrolase (maltotriosyltrehalose) (MOTH2)
   H2O + Maltotriosyltrehalose -> Maltotriose + Trehalose  (cytosol)

66. Maltose trehalose isomerase (MTI), EC 5.4.99.16
   Trehalose <-> Maltose  (cytosol)

Genes: WP_027363349.1, WP_027364445.1, WP_027364172.1, WP_027365127.1, WP_027363664.1, WP_027363667.1, WP_027363880.1, WP_027365358.1, WP_027366148.1, WP_027363715.1, WP_027363511.1, WP_027363517.1, WP_027364170.1, WP_027364410.1, WP_034629870.1, WP_051273220.1, WP_051273224.1, WP_051273570.1, WP_027363960.1, WP_027365020.1, WP_034629587.1, WP_027363753.1, WP_027363379.1, WP_027364352.1, WP_081410863.1, WP_027363699.1, WP_027364922.1, WP_027365043.1, WP_027363701.1, WP_027363737.1, WP_027364100.1, WP_081411049.1, WP_081410963.1, WP_027365023.1, WP_027365647.1, WP_027365636.1, WP_081411096.1, WP_027364425.1, WP_034629681.1, WP_027363261.1, WP_027364341.1, WP_027366006.1, WP_027366222.1, WP_027363953.1, WP_027364679.1, WP_027364945.1, WP_027363273.1, WP_027364982.1, WP_027363429.1, WP_027363430.1, WP_027363431.1, WP_027363432.1, WP_027363423.1, WP_027363971.1, WP_027363561.1, WP_027364680.1, WP_027364765.1, WP_051273583.1, WP_081410949.1